# Cellular respiration > glycolysis > cytosolic glycolysis > triose-phosphate isomerase

Organism: Tripterygium wilfordii
Source: MapMan bin assignment (PLAZA 5.0)

Genes assigned to this bin (3):
- TWI79G0766
- TWI31G0024
- TWI75G0642

Identifier: 2.1.1.3
Parent bin: Cellular respiration > glycolysis > cytosolic glycolysis
